Organism: Isoptericola dokdonensis DS-3. Proteins placed by automatic annotation (unreviewed entries).

Other members. Genes: I598_1665 (A0A161IDC3), iucC (I598_1667, A0A168FAW9)

Pathway: mycobactin biosynthesis (siderophore biosynthesis) in Isoptericola dokdonensis DS-3.
